Pathway: Glyoxylate and dicarboxylate metabolism - Boudabousia tangfeifanii
KEGG pathway avu00630
Organism: Boudabousia tangfeifanii (Prokaryotes > Bacteria > Actinomycetota > Boudabousia)
Genes are placed on KEGG's reference pathway by orthology. The organism may not use every step.
Class: Metabolism > Carbohydrate metabolism

Reactions:
  Propanoyl-CoA => (S)-Methylmalonyl-CoA. ATP + Propanoyl-CoA + HCO3- <=> ADP + Orthophosphate + (S)-Methylmalonyl-CoA (R01859, EC 6.4.1.3). Catalysed by propionyl-CoA carboxylase beta subunit: BK816_05915; acetyl-CoA/propionyl-CoA/long-chain acyl-CoA carboxylase, biotin carboxylase, biotin carboxyl carrier protein: BK816_05910.
  2-Phosphoglycolate => Glycolate. 2-Phosphoglycolate + H2O <=> Glycolate + Orthophosphate (R01334, EC 3.1.3.18). Catalysed by phosphoglycolate phosphatase: BK816_05280.
  Hydrogen peroxide => Oxygen. 2 Hydrogen peroxide <=> Oxygen + 2 H2O (R00009, EC 1.11.1.6). Catalysed by catalase: BK816_01530.
  Glyoxylate + L-Glutamate => 2-Oxoglutarate + Glycine. Glycine + 2-Oxoglutarate <=> Glyoxylate + L-Glutamate (R00372, EC 2.6.1.-). Catalysed by 2-aminoadipate transaminase: BK816_08955.
  Glyoxylate => Glycine. L-Alanine + Glyoxylate <=> Pyruvate + Glycine (R00369, EC 2.6.1.-). Catalysed by 2-aminoadipate transaminase: BK816_08955.
  Glycine => L-Serine. 5,10-Methylenetetrahydrofolate + Glycine + H2O <=> Tetrahydrofolate + L-Serine (R00945, EC 2.1.2.1). Catalysed by glycine hydroxymethyltransferase: BK816_06650.
  Glycine => Ammonia. Glycine + Tetrahydrofolate + NAD+ <=> 5,10-Methylenetetrahydrofolate + Ammonia + CO2 + NADH + H+ (R01221, EC 1.4.1.27). Catalysed by dihydrolipoyl dehydrogenase: BK816_05335.
  (S)-Malate <=> Oxaloacetate. (S)-Malate + NAD+ <=> Oxaloacetate + NADH + H+ (R00342, EC 1.1.1.37). Catalysed by malate dehydrogenase: BK816_06670.
  2-Oxoglutarate + Glyoxylate => 2-Hydroxy-3-oxoadipate. 2-Hydroxy-3-oxoadipate + CO2 <=> 2-Oxoglutarate + Glyoxylate (R00474, EC 2.2.1.5). Catalysed by multifunctional 2-oxoglutarate metabolism enzyme: BK816_03560.
  L-Glutamate => L-Glutamine. ATP + L-Glutamate + Ammonia <=> ADP + Orthophosphate + L-Glutamine (R00253, EC 6.3.1.2). Catalysed by glutamine synthetase: BK816_04180, BK816_05380.
  4-Hydroxy-2-oxoglutarate <=> Pyruvate + Glyoxylate (R00470, EC 4.1.3.42). Catalysed by 2-dehydro-3-deoxyphosphogluconate aldolase / (4S)-4-hydroxy-2-oxoglutarate aldolase: BK816_04045.
